Organism: Chenopodium quinoa
Source: MapMan bin assignment (MapMan store resource 546)

T3-class gamma-glutamyl transpeptidase (4):
aur62018867-ra, aur62021356-ra, aur62033269-ra, aur62041374-ra

MapMan bin: Protein homeostasis > proteolysis > threonine-type peptidase activities
Identifier: 19.4.4
Parent bin: Protein homeostasis > proteolysis
Child terms with annotated genes: Protein homeostasis > proteolysis > threonine-type peptidase activities > T3-class gamma-glutamyl transpeptidase (GGT) (4)
